TCA cycle in Rhodobacter sphaeroides 2 4 1 2 4 1 ATCC BAA 808
Subsystem of EMBL GEMs Rhodobacter sphaeroides 2 4 1 2 4 1 ATCC BAA 808, a genome-scale metabolic model of Rhodobacter sphaeroides 2 4 1 2 4 1 ATCC BAA 808. It holds 3 reactions and 5 genes.
The model file names no subsystems; reactions are grouped by the subsystem or pathway that their identifiers have in BiGG, VMH, KEGG or MetaCyc, so a group may be only a fragment of its pathway.

reaction | equation | compartment | EC | gene rule | PMID
PC: Pyruvate carboxylase | ATP + Bicarbonate + Pyruvate => ADP + H+ + Oxaloacetate + Phosphate | cytosol | 6.4.1.1 | YP_352146.1 | -
PDHcr: Pyruvate dehydrogenase (dihydrolipoamide dehydrogenase) reversible | NAD+ + Dihydrolipoamide => H+ + NADH + Lipoamide | cytosol | 1.8.1.4 | YP_353030.1 or YP_354046.1 or YP_354142.1 | -
AKGDa: Oxoglutarate dehydrogenase (lipoamide) | 2-Oxoglutarate + H+ + Lipoamide <=> CO2 + S Succinyldihydrolipoamide | cytosol | 1.2.4.2 | YP_354049.3 | -